# Pyrimidine metabolism - Streptomyces argyrophylli
KEGG pathway sarg00240
Organism: Streptomyces argyrophylli (Prokaryotes > Bacteria > Actinomycetota > Streptomyces)
Genes are placed on KEGG's reference pathway by orthology. The organism may not use every step.
Class: Metabolism > Nucleotide metabolism

## Pyrimidine deoxyribonucleotide biosynthesis, UDP => dTTP (module M00938, complete in this genome)
(1) UDP => dUDP. dUDP + Thioredoxin disulfide + H2O <=> Thioredoxin + UDP (R02018, EC 1.17.4.1). Catalysed by ribonucleoside-diphosphate reductase alpha chain: HKX69_08660, HKX69_11510; ribonucleoside-diphosphate reductase beta chain: HKX69_11515.
(2) dUDP <=> dUTP. ATP + dUDP <=> ADP + dUTP (R02331, EC 2.7.4.6). Catalysed by nucleoside-diphosphate kinase: ndk (HKX69_22985).
(3) dUTP => dUMP. dUTP + H2O <=> dUMP + Diphosphate (R02100, EC 3.6.1.23). Catalysed by dUTP diphosphatase: dut (HKX69_08350).
(4) dUMP => dTMP. 5,10-Methylenetetrahydrofolate + dUMP + NADPH + H+ <=> Tetrahydrofolate + dTMP + NADP+ (R06613, EC 2.1.1.148). Catalysed by thymidylate synthase (FAD): HKX69_05685, HKX69_09000.
(5) dTMP => dTDP. ATP + dTMP <=> ADP + dTDP (R02094, EC 2.7.4.9). Catalysed by dTMP kinase: HKX69_15535, HKX69_16475.
(6) dTDP <=> dTTP. ATP + dTDP <=> ADP + dTTP (R02093, EC 2.7.4.6). Catalysed by nucleoside-diphosphate kinase: ndk.

## Pyrimidine ribonucleotide biosynthesis, UMP => UDP/UTP,CDP/CTP (module M00052, complete in this genome)
(1) UMP <=> UDP. ATP + UMP <=> ADP + UDP (R00158, EC 2.7.4.22). Catalysed by uridylate kinase: HKX69_09485.
(2) UDP <=> UTP. ATP + UDP <=> ADP + UTP (R00156, EC 2.7.4.6). Catalysed by nucleoside-diphosphate kinase: ndk.
(3) UTP => CTP. ATP + UTP + Ammonia <=> ADP + Orthophosphate + CTP (R00571, EC 6.3.4.2). Catalysed by CTP synthase: HKX69_27250. Alternatively: ATP + UTP + L-Glutamine + H2O <=> ADP + Orthophosphate + CTP + L-Glutamate (R00573, EC 6.3.4.2). Catalysed by CTP synthase: HKX69_27250.
(4) CTP <=> CDP. ATP + CDP <=> ADP + CTP (R00570, EC 2.7.4.6). Catalysed by nucleoside-diphosphate kinase: ndk.

## Deoxyribonucleotide biosynthesis, ADP/GDP/CDP/UDP => dATP/dGTP/dCTP/dUTP (module M00053, complete in this genome)
(1) ADP => dADP. dADP + Thioredoxin disulfide + H2O <=> Thioredoxin + ADP (R02017, EC 1.17.4.1). Catalysed by ribonucleoside-diphosphate reductase alpha chain: HKX69_08660, HKX69_11510; ribonucleoside-diphosphate reductase beta chain: HKX69_11515.
(2) dADP => dATP. ATP + dADP <=> ADP + dATP (R01137, EC 2.7.4.6). Catalysed by nucleoside-diphosphate kinase: ndk.
(3) New starting compound: GDP => dGDP. dGDP + Thioredoxin disulfide + H2O <=> GDP + Thioredoxin (R02019, EC 1.17.4.1). Catalysed by ribonucleoside-diphosphate reductase alpha chain: HKX69_08660, HKX69_11510; ribonucleoside-diphosphate reductase beta chain: HKX69_11515.
(4) dGDP => dGTP. ATP + dGDP <=> ADP + dGTP (R01857, EC 2.7.4.6). Catalysed by nucleoside-diphosphate kinase: ndk.
(5) New starting compound: CDP => dCDP. dCDP + Thioredoxin disulfide + H2O <=> Thioredoxin + CDP (R02024, EC 1.17.4.1). Catalysed by ribonucleoside-diphosphate reductase alpha chain: HKX69_08660, HKX69_11510; ribonucleoside-diphosphate reductase beta chain: HKX69_11515.
(6) dCDP <=> dCTP. ATP + dCDP <=> ADP + dCTP (R02326, EC 2.7.4.6). Catalysed by nucleoside-diphosphate kinase: ndk.
(7) New starting compound: UDP => dUDP. Reaction R02018 (HKX69_08660, HKX69_11510, HKX69_11515), as in step 1 of module M00938.
(8) dUDP <=> dUTP. Reaction R02331 (ndk), as in step 2 of module M00938.

## De novo pyrimidine biosynthesis, glutamine (+ PRPP) => UMP (module M00051, partly present)
(1) L-Glutamine => Carbamoyl phosphate. 2 ATP + L-Glutamine + HCO3- + H2O <=> 2 ADP + Orthophosphate + L-Glutamate + Carbamoyl phosphate (R00575, EC 6.3.5.5). Catalysed by carbamoyl-phosphate synthase large subunit: carB (HKX69_28845); carbamoyl-phosphate synthase small subunit: carA (HKX69_28840).
(2) Carbamoyl phosphate => N-Carbamoyl-L-aspartate. Carbamoyl phosphate + L-Aspartate <=> Orthophosphate + N-Carbamoyl-L-aspartate (R01397, EC 2.1.3.2). Catalysed by aspartate carbamoyltransferase catalytic subunit: HKX69_28825.
(3) N-Carbamoyl-L-aspartate <=> (S)-Dihydroorotate. (S)-Dihydroorotate + H2O <=> N-Carbamoyl-L-aspartate (R01993, EC 3.5.2.3). Catalysed by dihydroorotase: HKX69_28830.
(4) (S)-Dihydroorotate <=> Orotate. (S)-Dihydroorotate + Quinone <=> Orotate + Hydroquinone (R01868, EC 1.3.5.2). Catalysed by dihydroorotate dehydrogenase: HKX69_28850.
(5) Orotate + 5-Phospho-alpha-D-ribose 1-diphosphate <=> Orotidine 5'-phosphate. Orotidine 5'-phosphate + Diphosphate <=> Orotate + 5-Phospho-alpha-D-ribose 1-diphosphate (R01870, EC 2.4.2.10). Catalysed by orotate phosphoribosyltransferase: HKX69_16215.
(6) Orotidine 5'-phosphate => UMP. Orotidine 5'-phosphate <=> UMP + CO2 (R00965, EC 4.1.1.23). Catalysed by orotidine-5'-phosphate decarboxylase: pyrF (HKX69_28855).

## Pyrimidine degradation, uracil => beta-alanine, thymine => 3-aminoisobutanoate (module M00046, partly present)
(1) Uracil <=> 5,6-Dihydrouracil. Reaction R00978 or R00977. No gene is listed for this step.
(2) 5,6-Dihydrouracil <=> 3-Ureidopropionate. 5,6-Dihydrouracil + H2O <=> 3-Ureidopropionate (R02269, EC 3.5.2.2). Catalysed by dihydropyrimidinase: hydA (HKX69_06080).
(3) 3-Ureidopropionate => beta-Alanine. 3-Ureidopropionate + H2O <=> beta-Alanine + CO2 + Ammonia (R00905, EC 3.5.1.6). Catalysed by beta-ureidopropionase: HKX69_06085, HKX69_06100; beta-ureidopropionase / N-carbamoyl-L-amino-acid hydrolase: HKX69_20515.
(4) New starting compound: Thymine <=> (R)-5,6-Dihydrothymine. Reaction R01415 or R11026. No gene is listed for this step.
(5) (R)-5,6-Dihydrothymine <=> (R)-3-Ureidoisobutyrate. (R)-5,6-Dihydrothymine + H2O <=> (R)-3-Ureidoisobutyrate (R03055, EC 3.5.2.2). Catalysed by dihydropyrimidinase: hydA.
(6) (R)-3-Ureidoisobutyrate => (R)-3-Amino-2-methylpropanoate. (R)-3-Ureidoisobutyrate + H2O <=> (R)-3-Amino-2-methylpropanoate + CO2 + Ammonia (R04666, EC 3.5.1.6). Catalysed by beta-ureidopropionase: HKX69_06085, HKX69_06100; beta-ureidopropionase / N-carbamoyl-L-amino-acid hydrolase: HKX69_20515.

## Further reactions
* 3-Oxopropanoate => 3-Hydroxypropanoate. 3-Hydroxypropanoate + NADP+ <=> 3-Oxopropanoate + NADPH + H+ (R09289, EC 1.1.1.-). Catalysed by 3-hydroxypropanoate dehydrogenase: HKX69_12310.
* Uracil => UMP. UMP + Diphosphate <=> Uracil + 5-Phospho-alpha-D-ribose 1-diphosphate (R00966, EC 2.4.2.9). Catalysed by uracil phosphoribosyltransferase: upp (HKX69_18015); pyrimidine operon attenuation protein / uracil phosphoribosyltransferase: pyrR (HKX69_28820).
* UMP => Uridine. UMP + H2O <=> Uridine + Orthophosphate (R00963, EC 3.1.3.5). Catalysed by 5'-nucleotidase: HKX69_18565; 5'-nucleotidase: HKX69_21575.
* Uracil <=> Pseudouridine 5'-phosphate. Uracil + D-Ribose 5-phosphate <=> Pseudouridine 5'-phosphate + H2O (R01055, EC 4.2.1.70). Catalysed by pseudouridylate synthase: HKX69_26170.
* dUMP => dUDP. ATP + dUMP <=> ADP + dUDP (R02098, EC 2.7.4.9). Catalysed by dTMP kinase: HKX69_15535, HKX69_16475.
* dUMP => Deoxyuridine. dUMP + H2O <=> Deoxyuridine + Orthophosphate (R02102, EC 3.1.3.5). Catalysed by 5'-nucleotidase: HKX69_18565; 5'-nucleotidase: HKX69_21575.
* Deoxyuridine => dUMP. ATP + Deoxyuridine <=> ADP + dUMP (R02099, EC 2.7.1.21). Catalysed by thymidine kinase: HKX69_08430.
* Deoxyuridine <=> Uracil. Deoxyuridine + Orthophosphate <=> Uracil + 2-Deoxy-D-ribose 1-phosphate (R02484, EC 2.4.2.4). Catalysed by thymidine phosphorylase: HKX69_12990.
* dTMP => Thymidine. dTMP + H2O <=> Thymidine + Orthophosphate (R01569, EC 3.1.3.5). Catalysed by 5'-nucleotidase: HKX69_18565; 5'-nucleotidase: HKX69_21575.
* Thymidine => dTMP. ATP + Thymidine <=> ADP + dTMP (R01567, EC 2.7.1.21). Catalysed by thymidine kinase: HKX69_08430.
* Thymidine <=> Thymine + 2-Deoxy-D-ribose 1-phosphate. Thymidine + Orthophosphate <=> Thymine + 2-Deoxy-D-ribose 1-phosphate (R01570, EC 2.4.2.4). Catalysed by thymidine phosphorylase: HKX69_12990.
* dTTP => dTMP. dTTP + H2O <=> dTMP + Diphosphate (R11323, EC 3.6.1.-). Catalysed by nucleoside triphosphate pyrophosphatase: maf (HKX69_12850).
* UTP => UMP. UTP + H2O <=> UMP + Diphosphate (R00662, EC 3.6.1.-). Catalysed by nucleoside triphosphate pyrophosphatase: maf.
* CTP => CMP. CTP + H2O <=> CMP + Diphosphate (R00515, EC 3.6.1.-). Catalysed by nucleoside triphosphate pyrophosphatase: maf.
* Cytosine => Uracil. Cytosine + H2O <=> Uracil + Ammonia (R00974, EC 3.5.4.1). Catalysed by cytosine/creatinine deaminase: HKX69_14235.
* CMP => Cytidine. CMP + H2O <=> Cytidine + Orthophosphate (R00511, EC 3.1.3.5). Catalysed by 5'-nucleotidase: HKX69_18565; 5'-nucleotidase: HKX69_21575.
* CMP <=> CDP. ATP + CMP <=> ADP + CDP (R00512, EC 2.7.4.25). Catalysed by CMP/dCMP kinase: HKX69_27325.
* dCMP => dUMP. dCMP + H2O <=> dUMP + Ammonia (R01663, EC 3.5.4.12). Catalysed by dCMP deaminase: HKX69_05660.
* dCMP => Deoxycytidine. dCMP + H2O <=> Deoxycytidine + Orthophosphate (R01664, EC 3.1.3.5). Catalysed by 5'-nucleotidase: HKX69_18565; 5'-nucleotidase: HKX69_21575.
* dCMP <=> dCDP. ATP + dCMP <=> ADP + dCDP (R01665, EC 2.7.4.25). Catalysed by CMP/dCMP kinase: HKX69_27325.
* 2'-Deoxy-5-hydroxymethylcytidine-5'-diphosphate => 2'-Deoxy-5-hydroxymethylcytidine-5'-triphosphate. 2'-Deoxy-5-hydroxymethylcytidine-5'-diphosphate + ATP <=> 2'-Deoxy-5-hydroxymethylcytidine-5'-triphosphate + ADP (R00139, EC 2.7.4.6). Catalysed by nucleoside-diphosphate kinase: ndk.
* Deoxycytidine => Deoxyuridine. Deoxycytidine + H2O <=> Deoxyuridine + Ammonia (R02485, EC 3.5.4.5). Catalysed by cytidine deaminase: HKX69_12995.
* dCTP => dUTP. dCTP + H2O <=> dUTP + Ammonia (R02325, EC 3.5.4.13). Catalysed by dCTP deaminase: dcd (HKX69_14780), HKX69_14785, HKX69_16355.
* Cytidine => Uridine. Cytidine + H2O <=> Uridine + Ammonia (R01878, EC 3.5.4.5). Catalysed by cytidine deaminase: HKX69_12995.
* 5-Methylcytosine => Thymine. 5-Methylcytosine + H2O <=> Thymine + Ammonia (R01411, EC 3.5.4.1). Catalysed by cytosine/creatinine deaminase: HKX69_14235.
* 2',3'-Cyclic UMP => 3'-UMP. 2',3'-Cyclic UMP + H2O <=> 3'-UMP (R03538, EC 3.1.4.16). Catalysed by 2',3'-cyclic-nucleotide 2'-phosphodiesterase / 3'-nucleotidase: HKX69_25895.
* 3'-UMP => Uridine. 3'-UMP + H2O <=> Uridine + Orthophosphate (R01877, EC 3.1.3.6). Catalysed by 2',3'-cyclic-nucleotide 2'-phosphodiesterase / 3'-nucleotidase: HKX69_25895.
* 2',3'-Cyclic CMP => 3'-CMP. 2',3'-Cyclic CMP + H2O <=> 3'-CMP (R03929, EC 3.1.4.16). Catalysed by 2',3'-cyclic-nucleotide 2'-phosphodiesterase / 3'-nucleotidase: HKX69_25895.
* 3'-CMP => Cytidine. 3'-CMP + H2O <=> Cytidine + Orthophosphate (R02370, EC 3.1.3.6). Catalysed by 2',3'-cyclic-nucleotide 2'-phosphodiesterase / 3'-nucleotidase: HKX69_25895.

## Modules complete in this genome
* Pyrimidine ribonucleotide biosynthesis, UMP => UDP/UTP,CDP/CTP (M00052)
* Deoxyribonucleotide biosynthesis, ADP/GDP/CDP/UDP => dATP/dGTP/dCTP/dUTP (M00053)
* Pyrimidine deoxyribonucleotide biosynthesis, UDP => dTTP (M00938)
